Methylglyoxal Metabolism in Maribacter stanieri DSM 19891
Subsystem of EMBL GEMs Maribacter stanieri DSM 19891, a genome-scale metabolic model of Maribacter stanieri DSM 19891. It holds 3 reactions and 3 genes.
The model file names no subsystems; reactions are grouped by the subsystem or pathway that their identifiers have in BiGG, VMH, KEGG or MetaCyc, so a group may be only a fragment of its pathway.

1. Methylglyoxal synthase (MGSA), EC 4.2.3.3
   Dihydroxyacetone phosphate => Methylglyoxal + Phosphate  (cytosol)
   Genes: none (spontaneous)

2. Lactoylglutathione lyase (LGTHL), EC 4.4.1.5
   Reduced glutathione + Methylglyoxal => (R)-S-Lactoylglutathione  (cytosol)
   Genes: WP_091901947.1

3. Hydroxyacylglutathione hydrolase (GLYOX), EC 3.1.2.6
   H2O + (R)-S-Lactoylglutathione => Reduced glutathione + H+ + D-Lactate  (cytosol)
   Genes: BM296_RS07625 [WP_091902515_1] or BM296_RS08675 [WP_091902675_1]